Organism: Fragaria vesca
Source: PlantRegMap
Method: promoter motif matches that lie in conserved elements or pass the FunTFBS conservation filter

Targets with a functional binding site (FunTFBS) (37):
gene00372-v1.0-hybrid, gene00701-v1.0-hybrid, gene00703-v1.0-hybrid, gene02092-v1.0-hybrid, gene02093-v1.0-hybrid, gene02094-v1.0-hybrid, gene02524-v1.0-hybrid, gene04356-v1.0-hybrid, gene06625-v1.0-hybrid, gene09524-v1.0-hybrid, gene10183-v1.0-hybrid, gene13787-v1.0-hybrid, gene16058-v1.0-hybrid, gene17492-v1.0-hybrid, gene18440-v1.0-hybrid, gene18441-v1.0-hybrid, gene19918-v1.0-hybrid, gene20083-v1.0-hybrid, gene20266-v1.0-hybrid, gene20720-v1.0-hybrid, gene21510-v1.0-hybrid, gene22095-v1.0-hybrid, gene22096-v1.0-hybrid, gene22098-v1.0-hybrid, gene23426-v1.0-hybrid,
gene24286-v1.0-hybrid, gene24701-v1.0-hybrid, gene25645-v1.0-hybrid, gene25678-v1.0-hybrid, gene27794-v1.0-hybrid, gene27795-v1.0-hybrid, gene29058-v1.0-hybrid, gene30019-v1.0-hybrid, gene32079-v1.0-hybrid, gene32241-v1.0-hybrid, gene32242-v1.0-hybrid, gene35042-v1.0-hybrid

Targets with a motif in a conserved element (87):
gene00207-v1.0-hybrid, gene00837-v1.0-hybrid, gene01207-v1.0-hybrid, gene01308-v1.0-hybrid, gene01309-v1.0-hybrid, gene01770-v1.0-hybrid, gene02290-v1.0-hybrid, gene03150-v1.0-hybrid, gene03825-v1.0-hybrid, gene03905-v1.0-hybrid, gene05308-v1.0-hybrid, gene05309-v1.0-hybrid, gene05739-v1.0-hybrid, gene05881-v1.0-hybrid, gene07556-v1.0-hybrid, gene08190-v1.0-hybrid, gene08195-v1.0-hybrid, gene08430-v1.0-hybrid, gene09115-v1.0-hybrid, gene09203-v1.0-hybrid, gene11263-v1.0-hybrid, gene11472-v1.0-hybrid, gene12344-v1.0-hybrid, gene12483-v1.0-hybrid, gene12628-v1.0-hybrid,
gene12820-v1.0-hybrid, gene13141-v1.0-hybrid, gene13202-v1.0-hybrid, gene13273-v1.0-hybrid, gene13316-v1.0-hybrid, gene13336-v1.0-hybrid, gene13341-v1.0-hybrid, gene14754-v1.0-hybrid, gene14780-v1.0-hybrid, gene14781-v1.0-hybrid, gene15606-v1.0-hybrid, gene15871-v1.0-hybrid, gene15880-v1.0-hybrid, gene16035-v1.0-hybrid, gene16355-v1.0-hybrid, gene16362-v1.0-hybrid, gene17363-v1.0-hybrid, gene17502-v1.0-hybrid, gene18144-v1.0-hybrid, gene18145-v1.0-hybrid, gene18431-v1.0-hybrid, gene18530-v1.0-hybrid, gene18865-v1.0-hybrid, gene19511-v1.0-hybrid, gene19908-v1.0-hybrid,
gene20313-v1.0-hybrid, gene20800-v1.0-hybrid, gene21170-v1.0-hybrid, gene21998-v1.0-hybrid, gene22189-v1.0-hybrid, gene22646-v1.0-hybrid, gene22917-v1.0-hybrid, gene23203-v1.0-hybrid, gene23323-v1.0-hybrid, gene23324-v1.0-hybrid, gene24583-v1.0-hybrid, gene24713-v1.0-hybrid, gene25156-v1.0-hybrid, gene25487-v1.0-hybrid, gene26386-v1.0-hybrid, gene26510-v1.0-hybrid, gene27039-v1.0-hybrid, gene27115-v1.0-hybrid, gene27587-v1.0-hybrid, gene27692-v1.0-hybrid, gene28473-v1.0-hybrid, gene29025-v1.0-hybrid, gene29495-v1.0-hybrid, gene29687-v1.0-hybrid, gene30118-v1.0-hybrid,
gene30364-v1.0-hybrid, gene30754-v1.0-hybrid, gene30964-v1.0-hybrid, gene31521-v1.0-hybrid, gene31767-v1.0-hybrid, gene31794-v1.0-hybrid, gene31898-v1.0-hybrid, gene31943-v1.0-hybrid, gene32142-v1.0-hybrid, gene32143-v1.0-hybrid, gene32409-v1.0-hybrid, gene34708-v1.0-hybrid

Regulon: gene15311-v1.0-hybrid targets
